Organism: Fervidicola ferrireducens. Proteins placed by automatic annotation (unreviewed entries).

Member: beta-ketoacyl-[acyl-carrier-protein] synthase III (EC 2.3.1.180); branched-chain beta-ketoacyl-[acyl-carrier-protein] synthase (EC 2.3.1.300). Genes: fabH (AN618_12560, A0A140L9K2)
  malonyl-[ACP] + acetyl-CoA + H(+) = 3-oxobutanoyl-[ACP] + CO2 + CoA [RHEA:12080]
  2-methylpropanoyl-CoA + malonyl-[ACP] + H(+) = 4-methyl-3-oxopentanoyl-[ACP] + CO2 + CoA [RHEA:42268]
  3-methylbutanoyl-CoA + malonyl-[ACP] + H(+) = 5-methyl-3-oxohexanoyl-[ACP] + CO2 + CoA [RHEA:42272]
  (2S)-2-methylbutanoyl-CoA + malonyl-[ACP] + H(+) = (4S)-4-methyl-3-oxohexanoyl-[ACP] + CO2 + CoA [RHEA:42276]
Member: 3-oxoacyl-[acyl-carrier-protein] reductase (EC 1.1.1.100). Genes: fabG (AN618_12590, A0A140L9K5)
  a (3R)-hydroxyacyl-[ACP] + NADP(+) = a 3-oxoacyl-[ACP] + NADPH + H(+) [RHEA:17397]
Member: beta-ketoacyl-[acyl-carrier-protein] synthase I (EC 2.3.1.41); beta-ketoacyl-[acyl-carrier-protein] synthase II (EC 2.3.1.179). Genes: fabF (AN618_12610, A0A140L9K7)
  a fatty acyl-[ACP] + malonyl-[ACP] + H(+) = a 3-oxoacyl-[ACP] + holo-[ACP] + CO2 [RHEA:22836]
  (9Z)-hexadecenoyl-[ACP] + malonyl-[ACP] + H(+) = 3-oxo-(11Z)-octadecenoyl-[ACP] + holo-[ACP] + CO2 [RHEA:55040]
Other members. Genes: cfiA (AN618_14610, A0A140L812), acpP (AN618_12600, A0A140L9K6)

Pathway: fatty acid biosynthesis (lipid metabolism) in Fervidicola ferrireducens.
